Organism: Oxobacter pfennigii. Proteins placed by automatic annotation (unreviewed entries).

Sub-pathway: L-glutamate 5-semialdehyde from L-glutamate
Step 1 of 2: glutamate 5-kinase (EC 2.7.2.11). Genes: proB (OXPF_20480, A0A0P8YAB4)
  L-glutamate + ATP = L-glutamyl 5-phosphate + ADP [RHEA:14877]
Step 2 of 2: glutamate-5-semialdehyde dehydrogenase (EC 1.2.1.41). Genes: proA (OXPF_38790, A0A0P8YSD7)
  L-glutamate 5-semialdehyde + phosphate + NADP(+) = L-glutamyl 5-phosphate + NADPH + H(+) [RHEA:19541]

Sub-pathway: L-proline from L-glutamate 5-semialdehyde
Step 1 of 1: pyrroline-5-carboxylate reductase (EC 1.5.1.2). Genes: proC_1 (OXPF_06920, A0A0P8YZZ7)
  L-proline + NAD(+) = (S)-1-pyrroline-5-carboxylate + NADH + 2 H(+) [RHEA:14105]
  L-proline + NADP(+) = (S)-1-pyrroline-5-carboxylate + NADPH + 2 H(+) [RHEA:14109]

Pathway: L-proline biosynthesis (amino-acid biosynthesis) in Oxobacter pfennigii.
